Organism: Digitaria exilis
Source: MapMan bin assignment (PLAZA 5.0)

Genes assigned to this bin (1):
- Dexi5A01G0007690

MapMan bin: Lipid metabolism > phytosterol biosynthesis > plant sterol pathway > delta7-sterol C-5 desaturase
Identifier: 5.5.1.5
Parent bin: Lipid metabolism > phytosterol biosynthesis > plant sterol pathway
